Cobalamine/B12 biosynthesis in Candidatus Promineifilum breve Cfx-K

Genome GCF_900066015.1 (Chloroflexota); 2 of 24 orthologous groups present.

- CobL, Precorrin-6B methylase 2 (COG2242; EC 2.1.1.132): CFX0092_RS13295 (WP_095044003.1, 771 aa), CFX0092_RS14425 (WP_095044211.1, 458 aa)
  precorrin-6B + 2 S-adenosyl-L-methionine = precorrin-8X + 2 S-adenosyl-L-homocysteine + CO2 + 3 H(+)
- PduO, Cob(II)alamin adenosyltransferase (COG2096; EC 2.5.1.17): CFX0092_RS01815 (WP_095041893.1, 187 aa)
  (1) 2 cob(II)alamin + reduced [electron-transfer flavoprotein] + 2 ATP = 2 adenosylcob(III)alamin + 2 triphosphate + oxidized [electron-transfer flavoprotein] + 3 H(+). (2) 2 cob(II)yrinate a,c diamide + reduced [electron-transfer flavoprotein] + 2 ATP = 2 adenosylcob(III)yrinate a,c-diamide + 2 triphosphate + oxidized [electron-transfer flavoprotein] + 3 H(+)
Not found in this genome: CysG (COG0007), CobF (COG2243), CobJ (COG1010), CobM (COG2875), CobK (COG2099), CobL (COG2241), CobH (COG2082), CobB (COG1797), CobN (COG1429), CobT2 (COG4547), BtuR (COG2109), CobQ (COG1492), CbiB (COG1270), CobY (COG2266), CobU (COG2087), CobS (COG0368), CbiK (COG4822), SirB (COG2138), CbiG (COG2073), CbiD (COG1903), CobT (COG2038), CbiZ (COG1865)
